Pathway: beta-Alanine metabolism - Myxococcus sp. MxC21-1
KEGG pathway myx00410
Organism: Myxococcus sp. MxC21-1 (Prokaryotes > Bacteria > Myxococcota > Myxococcus)
Genes are placed on KEGG's reference pathway by orthology. The organism may not use every step.
Class: Metabolism > Metabolism of other amino acids

Reactions:
  Propanoyl-CoA <=> Propenoyl-CoA. Electron-transferring flavoprotein + Propanoyl-CoA <=> Reduced electron-transferring flavoprotein + Propenoyl-CoA (R04432, EC 1.3.8.1). Catalysed by butyryl-CoA dehydrogenase: QEG98_20295.
  Propanoyl-CoA <=> Propenoyl-CoA. Propanoyl-CoA + Oxygen <=> Propenoyl-CoA + Hydrogen peroxide (R12356, EC 1.3.3.6). Catalysed by acyl-CoA oxidase: QEG98_35875.
  Propenoyl-CoA <=> 3-Hydroxypropionyl-CoA. 3-Hydroxypropionyl-CoA <=> Propenoyl-CoA + H2O (R03045, EC 4.2.1.17). Catalysed by 3-hydroxyacyl-CoA dehydrogenase / enoyl-CoA hydratase / 3-hydroxybutyryl-CoA epimerase: fadJ (QEG98_29545), QEG98_39130.
  3-Oxopropanoate => Acetyl-CoA. 3-Oxopropanoate + CoA + NAD+ <=> Acetyl-CoA + CO2 + NADH + H+ (R00705, EC 1.2.1.18, 1.2.1.27). Catalysed by malonate-semialdehyde dehydrogenase (acetylating) / methylmalonate-semialdehyde dehydrogenase: QEG98_00600.
  3-Oxopropanoate => Acetyl-CoA. 3-Oxopropanoate + CoA + NADP+ <=> Acetyl-CoA + CO2 + NADPH + H+ (R00706, EC 1.2.1.18). Catalysed by malonate-semialdehyde dehydrogenase (acetylating) / methylmalonate-semialdehyde dehydrogenase: QEG98_00600.
  L-Aspartate => beta-Alanine. L-Aspartate <=> beta-Alanine + CO2 (R00489, EC 4.1.1.11). Catalysed by aspartate 1-decarboxylase: QEG98_38155.
  3-Aminopropanal => beta-Alanine. 3-Aminopropanal + NAD+ + H2O <=> beta-Alanine + NADH + H+ (R00904, EC 1.2.1.3). Catalysed by aldehyde dehydrogenase (NAD+): QEG98_03660, QEG98_03665, QEG98_39125.
  4-Aminobutyraldehyde => 4-Aminobutanoate. 4-Aminobutyraldehyde + NAD+ + H2O <=> 4-Aminobutanoate + NADH + H+ (R02549, EC 1.2.1.3). Catalysed by aldehyde dehydrogenase (NAD+): QEG98_03660, QEG98_03665, QEG98_39125.
